L-alanine degradation via transaminase pathway in Zopfia rhizophila CBS 207.26

Class: Amino-acid degradation. Proteins placed by automatic annotation (unreviewed entries).

Other members. Genes: K469DRAFT_709648 (A0A6A6ERE9)
